Isopentenyl diphosphate biosynthesis via DXP pathway in Leucobacter denitrificans

Class: Isoprenoid biosynthesis. Proteins placed by automatic annotation (unreviewed entries).

Sub-pathway: isopentenyl diphosphate from 1-deoxy-D-xylulose 5-phosphate
Step 1 of 6: 1-deoxy-D-xylulose-5-phosphate reductoisomerase (EC 1.1.1.267). Genes: dxr (H9L06_04315, A0A7G9S6R9)
  2-C-methyl-D-erythritol 4-phosphate + NADP(+) = 1-deoxy-D-xylulose 5-phosphate + NADPH + H(+) [RHEA:13717]
Step 2 of 6: 2-C-methyl-D-erythritol 4-phosphate cytidylyltransferase (EC 2.7.7.60). Genes: ispD (H9L06_10015, A0A7G9S3Z2)
  2-C-methyl-D-erythritol 4-phosphate + CTP + H(+) = 4-CDP-2-C-methyl-D-erythritol + diphosphate [RHEA:13429]
Step 3 of 6: 4-(cytidine 5'-diphospho)-2-C-methyl-D-erythritol kinase (EC 2.7.1.148). Genes: ispE (H9L06_11175, A0A7G9S4I5)
  4-CDP-2-C-methyl-D-erythritol + ATP = 4-CDP-2-C-methyl-D-erythritol 2-phosphate + ADP + H(+) [RHEA:18437]
Step 4 of 6: 2-C-methyl-D-erythritol 2,4-cyclodiphosphate synthase (EC 4.6.1.12). Genes: ispF (H9L06_10010, A0A7G9S3Z1)
  4-CDP-2-C-methyl-D-erythritol 2-phosphate = 2-C-methyl-D-erythritol 2,4-cyclic diphosphate + CMP [RHEA:23864]
Step 5 of 6: (E)-4-hydroxy-3-methylbut-2-enyl-diphosphate synthase (flavodoxin) (EC 1.17.7.3). Genes: ispG (H9L06_04290, A0A7G9S7R0)
  (2E)-4-hydroxy-3-methylbut-2-enyl diphosphate + oxidized [flavodoxin] + H2O + 2 H(+) = 2-C-methyl-D-erythritol 2,4-cyclic diphosphate + reduced [flavodoxin] [RHEA:43604]
Step 6 of 6: 4-hydroxy-3-methylbut-2-enyl diphosphate reductase (EC 1.17.7.4). Genes: ispH (H9L06_04630, A0A7G9S7R9)
  dimethylallyl diphosphate + 2 oxidized [2Fe-2S]-[ferredoxin] + H2O = (2E)-4-hydroxy-3-methylbut-2-enyl diphosphate + 2 reduced [2Fe-2S]-[ferredoxin] + 2 H(+) [RHEA:24825]
  isopentenyl diphosphate + 2 oxidized [2Fe-2S]-[ferredoxin] + H2O = (2E)-4-hydroxy-3-methylbut-2-enyl diphosphate + 2 reduced [2Fe-2S]-[ferredoxin] + 2 H(+) [RHEA:24488]
